A KEGG organism pathway
Organism: Rhopalosiphum maidis (corn leaf aphid) (Eukaryotes > Animals > Insects > other Insecta)
Projected from a reference pathway through KEGG orthologs, so not all of it need apply to this organism.

Interactions and regulation (reference wiring, genes placed by orthology)
Key: -> activation, -| inhibition, => induced expression, =| repressed expression, --- binding, -+- dissociation, ..> indirect effect, -/- lost interaction, ... state change.
113555673 [ANO4] ... Phosphatidylserine
113549790 [XKR4_6_7] ... Phosphatidylserine
113556170 [DRS2]/113560208 [DRS2] --- CDC50
113556170 [DRS2]/113560208 [DRS2] ... Phosphatidylserine
113554524 [CALR]/113555570 [CALR] --- LRP1
hop phosphorylates rl
Dsor1 phosphorylates rl
rl => SERCA (indirect effect)
SERCA -| CaMKII (indirect effect)
CaMKII phosphorylates 113548140 [P38]
113548140 [P38] phosphorylates MAPk-Ak2
Crk -> mbc (binding/association)
mbc -> Mtl/113549643 [RAC1]/113553116 [RAC1]
Ced-12 --- mbc
Rab5 --- Vps8 group (Vps8, Vps11, Vps16A, dor, car)
Mkp3 -| rl
NAD+ -> Sirt1
Sirt1 -> exd
Vps11 group (Vps11, Vps16A, dor, car, Vps39, lt) --- 113555965 [RAB7A]/113548069 [RAB7A]

Genes
113550549: caspase-1-like [K04397; EC 3.4.22.60]
Sk1 (113553186): sphingosine kinase 1 [K04718; EC 2.7.1.91]
iPLA2-VIA (113560473): 85/88 kDa calcium-independent phospholipase A2 [K16343; EC 3.1.1.4]
Tace (113559354): ADAM 17-like protease isoform X1 [K06059; EC 3.4.24.86]
kuz (113551419): disintegrin and metalloproteinase domain-containing protein 10 isoform X1 [K06704; EC 3.4.24.81]
113549234: disintegrin and metalloproteinase domain-containing protein 10 [K06704; EC 3.4.24.81]
113550613: LOW QUALITY PROTEIN: hypoxia-inducible factor 1-alpha-like [K08268]
tgo (113555788): aryl hydrocarbon receptor nuclear translocator homolog isoform X1 [K09097]
hop (113555292): tyrosine-protein kinase hopscotch [K04447; EC 2.7.10.2]
rl (113551251): mitogen-activated protein kinase 1 [K04371; EC 2.7.11.24]
usp (113559425): retinoic acid receptor RXR-alpha-B [K08524]
Dsor1 (113560464): dual specificity mitogen-activated protein kinase kinase dSOR1 [K04368; EC 2.7.12.2]
113560820: cyclic AMP-responsive element-binding protein 1-like [K05870]
SERCA (113555004): calcium-transporting ATPase sarcoplasmic/endoplasmic reticulum type isoform X1 [K05853; EC 7.2.2.10]
CaMKII (113556511): calcium/calmodulin-dependent protein kinase type II delta chain isoform X1 [K04515; EC 2.7.11.17]
113548140: mitogen-activated protein kinase p38b-like isoform X1 [K04441; EC 2.7.11.24]
MAPk-Ak2 (113556474): MAP kinase-activated protein kinase 2 [K04443; EC 2.7.11.1]
Mkp3 (113561190): dual specificity protein phosphatase Mpk3 [K04459; EC 3.1.3.16, 3.1.3.48]
113555673: anoctamin-5-like [K19499]
113549790: XK-related protein 6 [K26811]
113556170: probable phospholipid-transporting ATPase IA [K14802; EC 7.6.2.1]
113560208: probable phospholipid-transporting ATPase IA isoform X1 [K14802; EC 7.6.2.1]
CDC50 (113561134): cell cycle control protein 50A [K26935]
Fak (113554034): focal adhesion kinase 1 isoform X1 [K05725; EC 2.7.10.2]
Crk (113559781): adapter molecule Crk [K04438]
Ced-12 (113560416): engulfment and cell motility protein 1 [K12366]
mbc (113551394): dedicator of cytokinesis protein 1 isoform X1 [K13708]
113549643: ras-related protein Rac1 [K04392]
Mtl (113553520): ras-related C3 botulinum toxin substrate 1 [K04392]
113553116: ras-like GTP-binding protein RhoL [K04392]
113554524: calreticulin-like [K08057]
113555570: calreticulin-like [K08057]
LRP1 (113550219): low-density lipoprotein receptor-related protein 1 [K04550]
113550177: protein draper-like [K24068]
Rab5 (113559662): ras-related protein Rab-5C [K07888, K07889]
Vps8 (113554411): LOW QUALITY PROTEIN: vacuolar protein sorting-associated protein 8 homolog [K20178]
Vps11 (113551162): vacuolar protein sorting-associated protein 11 homolog isoform X1 [K20179]
Vps16A (113561149): vacuolar protein sorting-associated protein 16 homolog [K20180]
dor (113557346): vacuolar protein sorting-associated protein 18 homolog [K20181]
car (113555282): vacuolar protein sorting-associated protein 33A [K20182]
Rab14 (113555876): ras-related protein Rab-14 [K07881]
Vps39 (113548566): vam6/Vps39-like protein [K20183]
lt (113550169): vacuolar protein sorting-associated protein 41 homolog [K20184]
113555965: ras-related protein Rab-7a-like [K07897; EC 3.6.5.2]
113548069: ras-related protein rab7-like [K07897; EC 3.6.5.2]
113549949: ornithine decarboxylase 1-like [K01581; EC 4.1.1.17]
whd (113553702): carnitine O-palmitoyltransferase 1, liver isoform isoform X1 [K08765; EC 2.3.1.21]
RFeSP (113560474): cytochrome b-c1 complex subunit Rieske, mitochondrial [K00411; EC 7.1.1.8]
Sirt1 (113556630): NAD-dependent protein deacetylase sirtuin-1 isoform X1 [K11411; EC 2.3.1.286]
exd (113560548): homeobox protein extradenticle isoform X1 [K09355]
113558190: LOW QUALITY PROTEIN: lipase 3-like [K01052; EC 3.1.1.13]
113555480: lipase 3-like [K01052; EC 3.1.1.13]
113555482: lipase 3-like [K01052; EC 3.1.1.13]
113560725: lipase 3-like [K01052; EC 3.1.1.13]
113559777: group XV phospholipase A2-like [K06129; EC 3.1.1.5]
113549432: glucose transporter type 1-like isoform X1 [K07299]
113553272: solute carrier family 2, facilitated glucose transporter member 1-like isoform X1 [K07299]
113550465: solute carrier family 2, facilitated glucose transporter member 1-like isoform X1 [K07299]
113550141: tyrosine-protein phosphatase non-receptor type 11-like [K07293; EC 3.1.3.48]

Compounds on the reference map, across all species
ATP; NAD+; S-Adenosyl-L-methionine; D-Glucose; L-Arginine; L-Methionine; UTP; L-Ornithine; Putrescine; Fatty acid; (S)-Lactate; Cholesterol; Prostaglandin E2; Cholesterol ester; Phosphatidylserine; 1-Acyl-sn-glycero-3-phosphocholine; Sphingosine 1-phosphate; Lipoxin A4; 25-Hydroxycholesterol; Cholest-5-ene-3beta,26-diol; Resolvin D1

This pathway is Efferocytosis - Rhopalosiphum maidis (corn leaf aphid).
KEGG pathway rmd04148
Class: Cellular Processes > Transport and catabolism

Related pathways
Glycolysis / Gluconeogenesis; Autophagy - animal; Phagosome
